Organism: Mesoplasma lactucae ATCC 49193. Proteins placed by automatic annotation (unreviewed entries).

Sub-pathway: 5-phospho-alpha-D-ribose 1-diphosphate from D-ribose 5-phosphate (route I)
Step 1 of 1: ribose-phosphate diphosphokinase (EC 2.7.6.1). Genes: prs (CP520_03205, A0A291ISE4)
  D-ribose 5-phosphate + ATP = 5-phospho-alpha-D-ribose 1-diphosphate + AMP + H(+) [RHEA:15609]

Pathway: 5-phospho-alpha-D-ribose 1-diphosphate biosynthesis (metabolic intermediate biosynthesis) in Mesoplasma lactucae ATCC 49193.
